MapMan bin: Enzyme classification > EC_5 isomerases > EC_5.4 intramolecular transferase
Species: Prasinoderma coloniale
Database: MapMan bin assignment (PLAZA 5.0)
Identifier: 50.5.4
Parent bin: Enzyme classification > EC_5 isomerases

Genes assigned to this bin (5):
- PRCOL_00001548
- PRCOL_00001770
- PRCOL_00006864
- PRCOL_00006957
- PRCOL_00006997
